# Valine, leucine and isoleucine biosynthesis - Tribolium castaneum (red flour beetle)
KEGG pathway tca00290
Organism: Tribolium castaneum (red flour beetle) (Eukaryotes > Animals > Insects > Coleoptera)
Projected from a reference pathway through KEGG orthologs, so not all of it need apply to this organism.
Class: Metabolism > Amino acid metabolism

Reactions
* 3-Methyl-2-oxobutanoic acid => L-Valine. L-Valine + 2-Oxoglutarate <=> 3-Methyl-2-oxobutanoic acid + L-Glutamate (R01214, EC 2.6.1.42). Catalysed by branched-chain amino acid aminotransferase: Bcat (662431).
* (S)-3-Methyl-2-oxopentanoic acid => L-Isoleucine. L-Isoleucine + 2-Oxoglutarate <=> (S)-3-Methyl-2-oxopentanoic acid + L-Glutamate (R02199, EC 2.6.1.42). Catalysed by branched-chain amino acid aminotransferase: Bcat.
* L-Threonine => 2-Oxobutanoate. L-Threonine <=> 2-Oxobutanoate + Ammonia (R00996, EC 4.3.1.19). Catalysed by threonine dehydratase: Srr (659253).
* L-Leucine <=> 4-Methyl-2-oxopentanoate. L-Leucine + 2-Oxoglutarate <=> 4-Methyl-2-oxopentanoate + L-Glutamate (R01090, EC 2.6.1.42). Catalysed by branched-chain amino acid aminotransferase: Bcat.
